AMP biosynthesis via de novo pathway in Maudiozyma barnettii

Class: Purine metabolism. Proteins placed by automatic annotation (unreviewed entries).

Sub-pathway: AMP from IMP
Step 1 of 2: adenylosuccinate synthase (EC 6.3.4.4). Genes: KABA2_07S08272 (A0A8H2VHV0)
  IMP + L-aspartate + GTP = N(6)-(1,2-dicarboxyethyl)-AMP + GDP + phosphate + 2 H(+) [RHEA:15753]
Step 2 of 2: adenylosuccinate lyase (EC 4.3.2.2). Genes: KABA2_14S00726 (A0A8H2VKT3)
  N(6)-(1,2-dicarboxyethyl)-AMP = fumarate + AMP [RHEA:16853]
  (2S)-2-[5-amino-1-(5-phospho-beta-D-ribosyl)imidazole-4-carboxamido]succinate = 5-amino-1-(5-phospho-beta-D-ribosyl)imidazole-4-carboxamide + fumarate [RHEA:23920]
